EMBL GEMs Bacteroides paurosaccharolyticus JCM 15092: genome-scale metabolic model of Bacteroides paurosaccharolyticus JCM 15092
Built automatically with CarveMe from the RefSeq genome (Machado et al. 2018, PMID 30192979).

The model has 1289 reactions, 980 metabolites and 453 genes. Metabolites by compartment: cytosol 685, periplasm 162, extracellular space 133.
The model file names no subsystems; reactions are grouped by the subsystem or pathway that their identifiers have in BiGG, VMH, KEGG or MetaCyc, so a group may be only a fragment of its pathway.

Subsystems (reactions, genes):
- Exchange and demand reactions: 133, 0
- Cell Envelope Biosynthesis: 104, 27
- Transport, Inner Membrane: 102, 17
- Nucleotide Salvage Pathway: 92, 34
- Glycerophospholipid metabolism: 86, 6
- Cofactor and Prosthetic Group Biosynthesis: 83, 58
- Alternate Carbon Metabolism: 70, 53
- Transport, Outer Membrane Porin: 61, 3
- Transport: 50, 31
- Transport, extracellular: 40, 14
- Murein Recycling: 23, 11
- Tyrosine, Tryptophan, and Phenylalanine Metabolism: 23, 23
- Purine and Pyrimidine Biosynthesis: 22, 24
- Arginine and proline metabolism: 20, 14
- Lipopolysaccharide Biosynthesis / Recycling: 20, 10
- Membrane Lipid Metabolism: 16, 6
- Glycolysis / Gluconeogenesis: 16, 18
- Valine, leucine, and isoleucine metabolism: 15, 8
- Methionine Metabolism: 15, 11
- Murein Biosynthesis: 12, 6
- Folate Metabolism: 12, 10
- Inorganic Ion Transport and Metabolism: 12, 7
- Pentose phosphate pathway: 12, 10
- Threonine and Lysine Metabolism: 11, 10
- Reactions with no subsystem: 10, 8
- Glycine and Serine Metabolism: 10, 8
- Cysteine Metabolism: 9, 9
- Histidine metabolism: 9, 8
- Oxidative Phosphorylation: 9, 8
- Membrane Metabolism: 9, 0
- Transport, Outer Membrane: 8, 1
- Alanine and Aspartate Metabolism: 8, 10
- Pyruvate metabolism: 7, 6
- Amino Acid Metabolism: 7, 5
- 4 hydroxyphenylacetate catabolism: 6, 2
- Fatty Acid Metabolism: 6, 0
- Mannan Metabolism: 6, 2
- Xylan Metabolism: 6, 3
- NAD Metabolism: 6, 5
- Glutamate metabolism: 5, 5
- Lysine biosynthesis: 4, 3
- Nitrogen metabolism: 4, 5
- Methylglyoxal Metabolism: 4, 5
- Central Metabolism: 4, 6
- Glycine, serine, alanine, and threonine metabolism: 4, 3
- Amino acids and related molecules: 4, 3
- Anaplerotic Reactions: 4, 3
- Fatty Acid Degradation: 3, 2
- Riboflavin metabolism: 3, 3
- Nucleotide Metabolism: 3, 3
- Butanoate metabolism: 3, 2
- Pyrimidine metabolism: 3, 3
- Fatty acid activation: 3, 1
- Membrane bioenergetics: 3, 2
- Citric Acid Cycle: 3, 3
- Galactose metabolism: 3, 1
- Vitamins and Cofactor Biosynthesis: 3, 1
- Energy Metabolism: 3, 3
- Fructose and mannose metabolism: 3, 2
- Tyrosine metabolism: 2, 1
- Lipids: 2, 1
- Propanoate metabolism: 2, 4
- Starch and sucrose metabolism: 2, 3
- Aromatic Compound degradation: 2, 0
- Phosphate and sulfur: 2, 0
- Glucan Metabolism: 2, 3
- Laminarine Metabolism: 2, 3
- Biomass and maintenance functions: 2, 3
- TCA cycle: 2, 3
- Respiration: 2, 1
- Ubiquinone and other terpenoid-quinone biosynthesis: 1, 1
- Pentose and glucuronate interconversions: 1, 1
- Aminosugars metabolism: 1, 0
- Nucleotides: 1, 1
- Coenzymes and prosthetic groups: 1, 1
- IMP Biosynthesis: 1, 1
- Glycerolipid metabolism: 1, 1
- Tryptophan metabolism: 1, 0
- Starch metabolism: 1, 1
- Phenylalanine, tyrosine and tryptophan biosynthesis: 1, 2
- Cellulose Metabolism: 1, 1
- Folate biosynthesis: 1, 1
- Fatty acid synthesis: 1, 0
- Respiratory chain: 1, 2
- Glycogen Metabolism: 1, 1
- Calvin cycle/Pentose phosphate pathway: 1, 1
- Nitrite metabolism: 1, 1
- Carbohydrates and related molecules: 1, 1
- Polyprenyl Metabolism: 1, 0
- Purine metabolism: 1, 1
- Nitrate Reduction Pathway: 1, 0
- CoA Biosynthesis: 1, 0
- Vitamin B6 metabolism: 1, 1
- Secondary transporters: 1, 1
- Glycogen and sucrose metabolism: 1, 1
- Glyoxylate and dicarboxylate metabolism: 1, 0
- Oxidoreduction of electron transfer metabolites: 1, 0
- FUM transport: 1, 1
- Lipopolysaccharide biosynthesis: 1, 1
- Cofactor and Prosthetic Group Metabolism: 1, 4
- Thiamine metabolism: 1, 0
- Aromatic Compounds Degradation, Toluene Pathway: 1, 0

Biomass reaction Biomass reaction: 0.000215957 10-Formyltetrahydrofolate + 0.497466 L-Alanine + 0.000215957 S-Adenosyl-L-methionine + 0.286451 L-Arginine + 0.233442 L-Asparagine + 0.233442 L-Aspartate + 52.4155 ATP + 0.00504062 Calcium + 0.00504062 Chloride + 0.000557809 Coenzyme A + 9.68419e-05 Co2+ + 0.129292 CTP + 0.000686609 Cu2+ + 0.0886878 L-Cysteine + 0.0253397 DATP + 0.0261638 DCTP + 0.0261638 DGTP + 0.0253397 DTTP + 0.000215957 Flavin adenine dinucleotide oxidized + 0.00650293 Fe2+ + 0.00756142 Fe3+ + 0.254849 L-Glutamine + 0.254849 L-Glutamate + 0.59329 Glycine + 0.208303 GTP + 47.0666 H2O + 0.0917461 L-Histidine + 0.281354 L-Isoleucine + 0.189029 Potassium + 0.436303 L-Leucine + 0.332324 L-Lysine + 0.148832 L-Methionine + 0.00840103 Magnesium + 0.000215957 5,10-Methylenetetrahydrofolate + 0.000669178 Mn2+ + 9.68419e-05 Menaquinol 8 + 0.00177318 Nicotinamide adenine dinucleotide + 0.000432883 Nicotinamide adenine dinucleotide phosphate + 0.179414 L-Phenylalanine + 0.214074 L-Proline + 0.000215957 Pyridoxal 5'-phosphate + 0.000215957 Riboflavin + 0.208977 L-Serine + 0.004201 Sulfate + 0.000215957 5,6,7,8-Tetrahydrofolate + 0.000215957 Thiamine diphosphate + 0.245675 L-Threonine + 0.0550478 L-Tryptophan + 0.133541 L-Tyrosine + 0.0968419 Undecaprenyl-diphospho-N-acetylmuramoyl-(N-acetylglucosamine)-L-ala-D-glu-meso-2,6-diaminopimeloyl-D-ala-D-ala + 0.139553 UTP + 0.409798 L-Valine + 0.000330231 Zinc => 52.2462 ADP + 52.2462 H+ + 52.242 Phosphate + 0.749462 Diphosphate